# Folate transport and metabolism - Antrostomus carolinensis (chuck-will's-widow)
KEGG pathway acar04981
Organism: Antrostomus carolinensis (chuck-will's-widow) (Eukaryotes > Animals > Birds > other Neoaves)
Projected from a reference pathway through KEGG orthologs, so not all of it need apply to this organism.
Only part of this genome's gene assignments is listed here.
Class: Organismal Systems > Digestive system

## Genes
- MTHFD1 (104528081): C-1-tetrahydrofolate synthase, cytoplasmic [K00288; EC 1.5.1.5, 3.5.4.9, 6.3.4.3]
- 104518556: betaine--homocysteine S-methyltransferase 1 [K00544; EC 2.1.1.5]
- TYMS (104518641): thymidylate synthase [K00560; EC 2.1.1.45]
- SHMT1 (104521283): glycine hydroxymethyltransferase [K00600; EC 2.1.2.1]
- 104523857: glycine hydroxymethyltransferase [K00600; EC 2.1.2.1]
- 104526386: solute carrier organic anion transporter family, member 1B [K05043]
- 104532171: ATP-binding cassette, subfamily C (CFTR/MRP), member 1 [K05665; EC 7.6.2.3]
- ABCC2 (104530773): ATP-binding cassette, subfamily C (CFTR/MRP), member 2 [K05666]
- ABCC3 (104529809): ATP-binding cassette, subfamily C (CFTR/MRP), member 3 [K05667]
- ABCC5 (104524679): ATP-binding cassette, subfamily C (CFTR/MRP), member 5 [K05668]
- ABCC4 (104526403): ATP-binding cassette, subfamily C (CFTR/MRP), member 4 [K05673]
- 104526661: ATP-binding cassette sub-family G member 2 [K05681]
- ABCG2 (104528295): ATP-binding cassette sub-family G member 2 isoform X2 [K05681]
- SLC22A8 (104529002): MFS transporter, OCT family, solute carrier family 22 (organic anion transporter), member 6 [K08203]
- 104531316: MFS transporter, OCT family, solute carrier family 22 (organic anion transporter), member 6 [K08203]
- 104524918: folate receptor alpha [K13649]
- 104532294: riboflavin-binding protein isoform X1 [K13649]
- SLCO2B1 (104524399): solute carrier organic anion transporter family, member 2B [K14352]
- 104521192: glutamate carboxypeptidase II (folate hydrolase 1) [K14592; EC 3.4.17.21]
- SLC19A1 (104523058): solute carrier family 19 (folate transporter), member 1 [K14609]
- SLC46A1 (104517715): MFS transporter, PCFT/HCP family, solute carrier family 46 (folate transporter), member 1 [K14613]
- MTHFR (104523067): methylenetetrahydrofolate reductase (NADPH) [K25004; EC 1.5.1.53]
